Glutathione metabolism in Gulbenkiania mobilis

Class: Sulfur metabolism. Proteins placed by automatic annotation (unreviewed entries).

Member: glutathione gamma-glutamate hydrolase (EC 3.4.19.13); gamma-glutamyltransferase (EC 2.3.2.2). Genes: Ga0061063_1637 (A0A0K6GXC4)
  glutathione + H2O = L-cysteinylglycine + L-glutamate [RHEA:28807]
  an S-substituted glutathione + H2O = an S-substituted L-cysteinylglycine + L-glutamate [RHEA:59468]
  an N-terminal (5-L-glutamyl)-[peptide] + an alpha-amino acid = 5-L-glutamyl amino acid + an N-terminal L-alpha-aminoacyl-[peptide] [RHEA:23904]
